Carbohydrate metabolism > starch metabolism > biosynthesis
Oryza sativa Kitaake, MapMan bin assignment (PLAZA 5.0)

Identifier: 3.2.2
Parent bin: Carbohydrate metabolism > starch metabolism
Child terms with annotated genes: Carbohydrate metabolism > starch metabolism > biosynthesis > plastidial phosphoglucose isomerase (2); Carbohydrate metabolism > starch metabolism > biosynthesis > plastidial phosphoglucomutase (1); Carbohydrate metabolism > starch metabolism > biosynthesis > ADP-glucose pyrophosphorylase (6); Carbohydrate metabolism > starch metabolism > biosynthesis > starch synthase activities (12); Carbohydrate metabolism > starch metabolism > biosynthesis > starch branching enzyme (4); Carbohydrate metabolism > starch metabolism > biosynthesis > ISA1-ISA2 isoamylase-type starch debranching complex (2)

Carbohydrate metabolism > starch metabolism > biosynthesis > plastidial phosphoglucose isomerase (2):
- OsKitaake09g130600
- OsKitaake08g187600

Carbohydrate metabolism > starch metabolism > biosynthesis > plastidial phosphoglucomutase (1):
OsKitaake10g045000

Carbohydrate metabolism > starch metabolism > biosynthesis > ADP-glucose pyrophosphorylase (6):
- OsKitaake05g276500
- OsKitaake09g041000
- OsKitaake08g123000
- OsKitaake01g253100
- OsKitaake07g087100
- OsKitaake03g328900

Carbohydrate metabolism > starch metabolism > biosynthesis > starch synthase activities (12):
- OsKitaake02g375400
- OsKitaake06g043800
- OsKitaake10g110500
- OsKitaake06g089300
- OsKitaake01g305900
- OsKitaake07g112900
- OsKitaake02g331200
- OsKitaake08g058900
- OsKitaake04g268300
- OsKitaake05g238700
- OsKitaake02g029600
- OsKitaake06g021700

Carbohydrate metabolism > starch metabolism > biosynthesis > starch branching enzyme (4):
- OsKitaake02g193000
- OsKitaake04g118400
- OsKitaake06g152800
- OsKitaake06g289900

Carbohydrate metabolism > starch metabolism > biosynthesis > ISA1-ISA2 isoamylase-type starch debranching complex (2):
- OsKitaake05g150300
- OsKitaake08g216400
